Autophagy - yeast in Eremothecium sinecaudum
Subsystem of Eremothecium_sinecaudum (Yeast-Species-GEMs, models), a genome-scale metabolic model of Eremothecium sinecaudum. It holds 29 reactions and 11 genes.

1. 4PP-IP5 pyrophosphorylation to 4,5-PP2-IP4 (r_0074), EC 2.7.4.21
   4-diphospho-1D-myo-inositol pentakisphosphate + ATP + 2 H+ → 4,5-bis(diphospho)-1D-myo-inositol tetrakisphosphate + ADP + H2O  (cytoplasm)
   Genes: A0A109UZY6_9SACH

2. 5-diphosphoinositol-1,2,3,4,6-pentakisphosphate synthase (r_0083), EC 2.7.4.21
   ATP + H+ + myo-inositol hexakisphosphate → 5-diphospho-1D-myo-inositol pentakisphosphate + ADP  (cytoplasm)
   Genes: A0A109UZY6_9SACH

3. 6PP-IP5 pyrophosphorylation to 5,6-PP2-IP4 (r_0093), EC 2.7.4.21
   6-diphospho-1D-myo-inositol pentakisphosphate + ATP + 2 H+ → 5,6-bis(diphospho)-1D-myo-inositol tetrakisphosphate + ADP + H2O  (cytoplasm)
   Genes: A0A109UZY6_9SACH

4. diphosphoinositol-1,3,4,6-tetrakisphosphate synthase (r_0358), EC 2.7.4.21
   ATP + 5 H+ + myo-inositol 1,3,4,5,6-pentakisphosphate + 2 phosphate → 5,6-bis(diphospho)-1D-myo-inositol tetrakisphosphate + ADP + 2 H2O  (cytoplasm)
   Genes: A0A109UZY6_9SACH

5. serine palmitotransferase (r_0993), EC 2.3.1.50
   L-serine + palmitoyl-CoA → 3-ketosphinganine + CO2 + CoA  (endoplasmic reticulum)
   Genes: (A0A0X8HVN2_9SACH and A0A0X8HVG4_9SACH and A0A109UZS8_9SACH) or (A0A0X8HVG4_9SACH and A0A109UZS8_9SACH)

6. phosphatidylinositol 3-kinase (1-16:0, 2-16:1), vacuolar membrane (r_2852), EC 2.7.1.137, 2.7.11.1
   1-phosphatidyl-1D-myo-inositol (1-16:0, 2-16:1) + ATP → H+ + ADP + 1-phosphatidyl-1D-myo-inositol 3-phosphate (1-16:0, 2-16:1)  (vacuolar membrane)
   Genes: A0A125RDW2_9SACH and A0A0X8HTC5_9SACH

7. phosphatidylinositol 3-kinase (1-16:1, 2-16:1), vacuolar membrane (r_2853), EC 2.7.1.137, 2.7.11.1
   ATP + 1-phosphatidyl-1D-myo-inositol (1-16:1, 2-16:1) → H+ + ADP + 1-phosphatidyl-1D-myo-inositol 3-phosphate (1-16:1, 2-16:1)  (vacuolar membrane)
   Genes: A0A125RDW2_9SACH and A0A0X8HTC5_9SACH

8. phosphatidylinositol 3-kinase (1-18:0, 2-16:1), vacuolar membrane (r_2854), EC 2.7.1.137, 2.7.11.1
   ATP + 1-phosphatidyl-1D-myo-inositol (1-18:0, 2-16:1) → H+ + ADP + 1-phosphatidyl-1D-myo-inositol 3-phosphate (1-18:0, 2-16:1)  (vacuolar membrane)
   Genes: A0A125RDW2_9SACH and A0A0X8HTC5_9SACH

9. phosphatidylinositol 3-kinase (1-18:1, 2-16:1), vacuolar membrane (r_2855), EC 2.7.1.137, 2.7.11.1
   ATP + 1-phosphatidyl-1D-myo-inositol (1-18:1, 2-16:1) → H+ + ADP + 1-phosphatidyl-1D-myo-inositol 3-phosphate (1-18:1, 2-16:1)  (vacuolar membrane)
   Genes: A0A125RDW2_9SACH and A0A0X8HTC5_9SACH

10. phosphatidylinositol 3-kinase (1-16:0, 2-18:1), vacuolar membrane (r_2856), EC 2.7.1.137, 2.7.11.1
   ATP + 1-phosphatidyl-1D-myo-inositol (1-16:0, 2-18:1) → H+ + ADP + 1-phosphatidyl-1D-myo-inositol 3-phosphate (1-16:0, 2-18:1)  (vacuolar membrane)
   Genes: A0A125RDW2_9SACH and A0A0X8HTC5_9SACH

11. phosphatidylinositol 3-kinase (1-16:1, 2-18:1), vacuolar membrane (r_2857), EC 2.7.1.137, 2.7.11.1
   ATP + 1-phosphatidyl-1D-myo-inositol (1-16:1, 2-18:1) → H+ + ADP + 1-phosphatidyl-1D-myo-inositol 3-phosphate (1-16:1, 2-18:1)  (vacuolar membrane)
   Genes: A0A125RDW2_9SACH and A0A0X8HTC5_9SACH

12. phosphatidylinositol 3-kinase (1-18:0, 2-18:1), vacuolar membrane (r_2858), EC 2.7.1.137, 2.7.11.1
   ATP + 1-phosphatidyl-1D-myo-inositol (1-18:0, 2-18:1) → H+ + ADP + 1-phosphatidyl-1D-myo-inositol 3-phosphate (1-18:0, 2-18:1)  (vacuolar membrane)
   Genes: A0A125RDW2_9SACH and A0A0X8HTC5_9SACH

13. phosphatidylinositol 3-kinase (1-18:1, 2-18:1), vacuolar membrane (r_2859), EC 2.7.1.137, 2.7.11.1
   ATP + 1-phosphatidyl-1D-myo-inositol (1-18:1, 2-18:1) → H+ + ADP + 1-phosphatidyl-1D-myo-inositol 3-phosphate (1-18:1, 2-18:1)  (vacuolar membrane)
   Genes: A0A125RDW2_9SACH and A0A0X8HTC5_9SACH

14. PI 3-P phosphatase (1-16:0, 2-16:1), cytoplasm (r_3120), EC 3.1.3.-, 3.1.3.36, 3.1.3.64
   H2O + 1-phosphatidyl-1D-myo-inositol 3-phosphate (1-16:0, 2-16:1) → phosphate + 1-phosphatidyl-1D-myo-inositol (1-16:0, 2-16:1)  (cytoplasm)
   Genes: AW171_hschr31547 or A0A0X8HSP3_9SACH or A0A120K250_9SACH

15. PI 3-P phosphatase (1-16:1, 2-16:1), cytoplasm (r_3121), EC 3.1.3.-, 3.1.3.36, 3.1.3.64
   H2O + 1-phosphatidyl-1D-myo-inositol 3-phosphate (1-16:1, 2-16:1) → phosphate + 1-phosphatidyl-1D-myo-inositol (1-16:1, 2-16:1)  (cytoplasm)
   Genes: AW171_hschr31547 or A0A0X8HSP3_9SACH or A0A120K250_9SACH

16. PI 3-P phosphatase (1-18:0, 2-16:1), cytoplasm (r_3122), EC 3.1.3.-, 3.1.3.36, 3.1.3.64
   H2O + 1-phosphatidyl-1D-myo-inositol 3-phosphate (1-18:0, 2-16:1) → phosphate + 1-phosphatidyl-1D-myo-inositol (1-18:0, 2-16:1)  (cytoplasm)
   Genes: AW171_hschr31547 or A0A0X8HSP3_9SACH or A0A120K250_9SACH

17. PI 3-P phosphatase (1-18:1, 2-16:1), cytoplasm (r_3123), EC 3.1.3.-, 3.1.3.36, 3.1.3.64
   H2O + 1-phosphatidyl-1D-myo-inositol 3-phosphate (1-18:1, 2-16:1) → phosphate + 1-phosphatidyl-1D-myo-inositol (1-18:1, 2-16:1)  (cytoplasm)
   Genes: AW171_hschr31547 or A0A0X8HSP3_9SACH or A0A120K250_9SACH

18. PI 3-P phosphatase (1-16:0, 2-18:1), cytoplasm (r_3124), EC 3.1.3.-, 3.1.3.36, 3.1.3.64
   H2O + 1-phosphatidyl-1D-myo-inositol 3-phosphate (1-16:0, 2-18:1) → phosphate + 1-phosphatidyl-1D-myo-inositol (1-16:0, 2-18:1)  (cytoplasm)
   Genes: AW171_hschr31547 or A0A0X8HSP3_9SACH or A0A120K250_9SACH

19. PI 3-P phosphatase (1-16:1, 2-18:1), cytoplasm (r_3125), EC 3.1.3.-, 3.1.3.36, 3.1.3.64
   H2O + 1-phosphatidyl-1D-myo-inositol 3-phosphate (1-16:1, 2-18:1) → phosphate + 1-phosphatidyl-1D-myo-inositol (1-16:1, 2-18:1)  (cytoplasm)
   Genes: AW171_hschr31547 or A0A0X8HSP3_9SACH or A0A120K250_9SACH

20. PI 3-P phosphatase (1-18:0, 2-18:1), cytoplasm (r_3126), EC 3.1.3.-, 3.1.3.36, 3.1.3.64
   H2O + 1-phosphatidyl-1D-myo-inositol 3-phosphate (1-18:0, 2-18:1) → phosphate + 1-phosphatidyl-1D-myo-inositol (1-18:0, 2-18:1)  (cytoplasm)
   Genes: AW171_hschr31547 or A0A0X8HSP3_9SACH or A0A120K250_9SACH

21. PI 3-P phosphatase (1-18:1, 2-18:1), cytoplasm (r_3127), EC 3.1.3.-, 3.1.3.36, 3.1.3.64
   H2O + 1-phosphatidyl-1D-myo-inositol 3-phosphate (1-18:1, 2-18:1) → phosphate + 1-phosphatidyl-1D-myo-inositol (1-18:1, 2-18:1)  (cytoplasm)
   Genes: AW171_hschr31547 or A0A0X8HSP3_9SACH or A0A120K250_9SACH

22. L-aspartate transport (r_1188)
   H+ [vacuole] + L-asparagine [vacuole] → H+ [cytoplasm] + L-asparagine [cytoplasm]
   Genes: A0A109UY48_9SACH

23. L-glutamine transport (r_1198)
   H+ [vacuole] + L-glutamine [vacuole] → H+ [cytoplasm] + L-glutamine [cytoplasm]
   Genes: A0A109UY48_9SACH

24. L-isoleucine transport (r_1202)
   L-isoleucine [vacuole] ⇌ L-isoleucine [cytoplasm]
   Genes: A0A120K1L1_9SACH

25. L-isoleucine transport (r_1204)
   H+ [vacuole] + L-isoleucine [vacuole] → H+ [cytoplasm] + L-isoleucine [cytoplasm]
   Genes: A0A109UY48_9SACH

26. L-leucine transport, vacuoluar (r_1208)
   L-leucine [vacuole] ⇌ L-leucine [cytoplasm]
   Genes: A0A120K1L1_9SACH

27. L-leucine transport, vacuoluar (r_1210)
   H+ [vacuole] + L-leucine [vacuole] → H+ [cytoplasm] + L-leucine [cytoplasm]
   Genes: A0A109UY48_9SACH

28. L-tyrosine transport (r_1220)
   L-tyrosine [vacuole] ⇌ L-tyrosine [cytoplasm]
   Genes: A0A120K1L1_9SACH

29. L-tyrosine transport (r_1222)
   H+ [vacuole] + L-tyrosine [vacuole] → H+ [cytoplasm] + L-tyrosine [cytoplasm]
   Genes: A0A109UY48_9SACH

Genes: A0A109UZY6_9SACH, A0A0X8HVN2_9SACH, A0A0X8HVG4_9SACH, A0A109UZS8_9SACH, A0A125RDW2_9SACH, A0A0X8HTC5_9SACH, AW171_hschr31547, A0A0X8HSP3_9SACH, A0A120K250_9SACH, A0A109UY48_9SACH, A0A120K1L1_9SACH